Organism: Homo sapiens
Evidence: text mining, prediction, high-throughput screens or automatic expansion of pathway diagrams; not curated as such by hand

Text-mined or predicted regulation:
- E2F4 (Transcription factor E2F4) regulates transcription of [this gene product] [HTRIdb, PAZAR, DoRothEA confidence D; PMID 17531812]
- Transcription factors without a cited paper, each regulates transcription of [this gene product]: ARID3A, CEBPZ, ERG, GABPA, GATA1, GTF2B, HMBOX1, IKZF1, IRF3, MEIS2, PBX2, PKNOX1, SOX6, STAT5A, ZEB2, ZNF384 [ReMap, DoRothEA confidence D]; CEBPA, CTCF, GATA2, GATA3, MITF, SOX2, ZNF263 [PAZAR, DoRothEA confidence D]; E2F1, NFYB, PBX3, SP1, SP2, TCF4 [ENCODE-proximal]; FOS [ENCODE-proximal, PAZAR, DoRothEA confidence D]; FOXA1 [HOCOMOCO, JASPAR, PAZAR, DoRothEA confidence C]; FOXP1 [PAZAR, ReMap, DoRothEA confidence B]; MEF2A [ARACNe-GTEx, ReMap, DoRothEA confidence C]; NFYA [ENCODE-proximal, ReMap, DoRothEA confidence D]; SPI1 [HOCOMOCO, JASPAR, PAZAR, ReMap, DoRothEA confidence B]

Target: PHTF2
Identifier: Q8N3S3
Protein name: Protein PHTF2